Carbohydrate-active enzymes of one genome, by CAZy family (locus or protein name [GenBank protein]).
Glycoside Hydrolases (GH) in 82 proteins; GlycosylTransferases (GT) in 50 proteins; Polysaccharide Lyases (PL) in 1 proteins; Carbohydrate Esterases (CE) in 6 proteins; Carbohydrate-Binding Modules (CBM) in 14 proteins

GH1
  HV242_00260 [QLX96304.1]
  HV242_06860 [QLX97537.1]
  HV242_18930 [QLX99775.1]
  HV242_19085 [QLX99805.1]
  HV242_19225 (BglA) [QLX99828.1]
  HV242_16890 [QLX99399.1]
  HV242_18425 [QLX99678.1]
  HV242_15085 (AscB) [QLX99066.1]
GH2
  HV242_04870 [QLX97162.1]
GH3
  HV242_09225 [QLX97979.1]
  HV242_08545 (NagZ) [QLX97854.1]
  HV242_15045 (BglX) [QLX99058.1]
GH4
  HV242_08995 [QLX97938.1]
  HV242_00100 [QLX96275.1]
  HV242_17105 [QLX99442.1]
GH5
  HV242_02630 [QLX96742.1]
GH5+CBM35
  HV242_19090 [QLX99806.1]
GH8
  HV242_22445 (BcsZ) [QLY00815.1]
  HV242_22485 [QLY00440.1]
GH13
  HV242_00800 [QLX96407.1]
  HV242_11055 (TreY) [QLX98327.1]
  HV242_12060 [QLX98515.1]
  HV242_02280 (TreC) [QLX96679.1]
  HV242_10615 [QLX98243.1]
  HV242_14095 (AmyA) [QLX98886.1]
GH18
  HV242_08835 [QLX97907.1]
GH18+CBM5+CBM5
  HV242_07225 [QLX97609.1]
GH19
  HV242_15480 [QLX99140.1]
  HV242_17745 [QLX99559.1]
  HV242_15780 [QLX99195.1]
GH19+CBM73
  HV242_07235 [QLX97611.1]
GH20
  HV242_02300 [QLX96682.1]
GH23
  HV242_07230 (IagB) [QLX97610.1]
  HV242_03125 (SltY) [QLX96834.1]
  HV242_17240 (MltF) [QLX99469.1]
  HV242_13295 (EmtA) [QLX98743.1]
  HV242_19545 (MltC) [QLX99889.1]
GH23+CBM50+CBM50
  HV242_04130 (MltD) [QLX97019.1]
GH24
  HV242_20095 [QLX99989.1]
  HV242_22380 (fragment) [QLY00421.1]
  HV242_11795 [QLY00720.1]
GH26
  HV242_08695 [QLX97882.1]
GH31
  HV242_00410 (YicI) [QLX96332.1]
  HV242_06885 [QLX97542.1]
  HV242_23315 [QLY00587.1]
GH32
  HV242_11165 [QLX98347.1]
  HV242_02590 [QLX96734.1]
  HV242_02600 [QLX96736.1]
GH36
  HV242_23210 [QLY00566.1]
  HV242_20450 [QLY00059.1]
GH37
  HV242_22365 (TreF) [QLY00418.1]
  HV242_13275 [QLX98739.1]
GH38
  HV242_06400 (MngB) [QLX97451.1]
  HV242_02260 [QLX96675.1]
GH42
  HV242_07990 [QLX97752.1]
GH43
  HV242_03665 [QLX96936.1]
GH43+CBM91
  HV242_02375 [QLX96695.1]
GH53
  HV242_07985 [QLX97751.1]
GH65
  HV242_12025 [QLX98508.1]
GH73
  HV242_07775 [QLX97714.1]
  HV242_08410 (FlgJ) [QLX97828.1]
GH77
  HV242_21735 (MalQ) [QLY00300.1]
GH88
  HV242_19780 [QLX99932.1]
GH102
  HV242_18800 (MltA) [QLX99752.1]
GH103
  HV242_18345 (MltB) [QLX99663.1]
GH105
  HV242_13720 [QLX98823.1]
GH127
  HV242_00730 [QLX96393.1]
GH154
  HV242_19790 [QLX99934.1]
GH186
  HV242_08255 (MdoG) [QLX97797.1]
  HV242_10680 [QLX98255.1]
GHnc
  HV242_00805 [QLX96408.1]
  HV242_00130 [QLX96281.1]
  HV242_23945 [QLY00876.1]
  HV242_08495 (YceG) [QLX97844.1]
GT1
  HV242_12725 [QLY00729.1]
GT2
  HV242_00530 [QLX96355.1]
  HV242_00520 [QLX96353.1]
  HV242_00600 [QLX96368.1]
  HV242_12735 [QLX98640.1]
  HV242_08260 (MdoH) [QLX97798.1]
  HV242_14695 (WcaA) [QLX98992.1]
  HV242_14120 [QLX98891.1]
  HV242_22115 (ArnC) [QLY00808.1]
  HV242_19635 (PgaC) [QLX99904.1]
  HV242_22455 (BcsA) [QLY00435.1]
  HV242_14580 [QLX98970.1]
  HV242_22040 [QLY00360.1]
  HV242_14675 (WcaE) [QLX98988.1]
GT4
  HV242_00535 [QLX96356.1]
  HV242_00540 [QLX96357.1]
  HV242_14650 (WcaI) [QLX98984.1]
  HV242_14565 [QLX98967.1]
  HV242_14570 [QLX98968.1]
  HV242_14620 (WcaL) [QLX98978.1]
  HV242_14560 [QLX98966.1]
GT5
  HV242_21775 (GlgA) [QLY00308.1]
GT9
  HV242_00570 (RfaC) [QLX96363.1]
  HV242_00545 (RfaQ) [QLX96358.1]
  HV242_00575 (RfaF) [QLX96364.1]
  HV242_08790 [QLX97898.1]
  HV242_00595 [QLY00647.1]
GT19
  HV242_03980 (LpxB) [QLX96996.1]
GT20
  HV242_13840 (OtsA) [QLX98845.1]
GT26
  HV242_22770 (RffM) [QLY00486.1]
GT28
  HV242_03565 (MurG) [QLX96917.1]
GT30
  HV242_00525 (WaaA) [QLX96354.1]
GT35
  HV242_21740 (MalP) [QLY00301.1]
  HV242_21770 (GlgP) [QLY00307.1]
GT51
  HV242_03825 (MrcB) [QLX96965.1]
  HV242_17090 (PbpC) [QLX99439.1]
  HV242_20770 (MtgA) [QLY00119.1]
  HV242_21640 (MrcA) [QLY00281.1]
GT56
  HV242_22780 [QLY00488.1]
GT73
  HV242_00560 [QLX96361.1]
GT83
  HV242_22100 (ArnT) [QLY00372.1]
GT84+GH189+GH94
  HV242_11835 [QLX98470.1]
GT119
  HV242_03560 (FtsW) [QLX96916.1]
  HV242_06055 (MrdB) [QLX97392.1]
GT120
  HV242_22775 (WzyE) [QLY00487.1]
GT121
  HV242_00555 [QLX96360.1]
GTnc
  HV242_14685 (WcaC) [QLX98990.1]
  HV242_15445 [QLX99134.1]
  HV242_15750 [QLX99190.1]
  HV242_17725 [QLX99556.1]
PL22
  HV242_19005 [QLX99790.1]
CE4
  HV242_07905 (PuuE) [QLX97736.1]
CE4+GH153
  HV242_19630 (PgaB) [QLX99903.1]
CE8
  HV242_06575 [QLX97481.1]
CE9
  HV242_06205 (NagA) [QLX97414.1]
  HV242_20425 (NagA) [QLY00054.1]
CE11
  HV242_03595 (LpxC) [QLX96923.1]
CBM34+GH13
  HV242_04555 (MalZ) [QLX97100.1]
CBM48+GH13
  HV242_11050 (GlgX) [QLX98326.1]
  HV242_11060 (TreZ) [QLX98328.1]
  HV242_21785 (GlgX) [QLY00310.1]
  HV242_21790 (GlgB) [QLY00311.1]
CBM50
  HV242_05430 (LysM) [QLX97271.1]
  HV242_18560 (NlpD) [QLX99705.1]
  HV242_19160 [QLX99816.1]
  HV242_13630 (MepM) [QLX98806.1]

The entry described above is Enterobacter sp. RHBSTW-00593.